acetaldehyde biosynthesis I

Organism: Citrus sinensis
Source: SweetorangeCyc enzyme list, placed on PMN pathways by enzyme name (computationally predicted pathway/genome database)

Steps:
1. ethanol + NAD+ <=> acetaldehyde + NADH + H+ (EC 1.1.1.1; ALCOHOL-DEHYDROG-RXN)
   enzyme: alcohol dehydrogenase, encoded by ORANGE1.1G035170M.G, ORANGE1.1G047713M.G, ORANGE1.1G016507M.G, ORANGE1.1G017201M.G, ORANGE1.1G025336M.G, ORANGE1.1G043260M.G, ORANGE1.1G017052M.G, ORANGE1.1G025173M.G, ORANGE1.1G016978M.G, ORANGE1.1G016363M.G, ORANGE1.1G016933M.G

Genes (11): ORANGE1.1G035170M.G, ORANGE1.1G047713M.G, ORANGE1.1G016507M.G, ORANGE1.1G017201M.G, ORANGE1.1G025336M.G, ORANGE1.1G043260M.G, ORANGE1.1G017052M.G, ORANGE1.1G025173M.G, ORANGE1.1G016978M.G, ORANGE1.1G016363M.G, ORANGE1.1G016933M.G

Identifier: PWY-6333
Synonyms: anoxic acetaldehyde biosynthesis; flooding related acetaldehyde biosynthesis
Pathway class: Acetaldehyde Biosynthesis
Linked pathways: pyruvate -> glycolysis I (from glucose 6-phosphate)
Evidence in the reference record: experimental
References: PMID 12857811

Summary (from the reference record of this pathway):
Acetaldehyde is one of the products that are released by plants into the atmosphere. This compound is reactive and of immense interest to atmospheric chemists, who are not able to account for large amounts of biogenic acetaldehyde [PMID 19538397]. This pathway describes the biosynthesis of acetaldehyde under flooding conditions. Under these conditions acetaldehyde is primarily emmited from the roots. One source of acetaldehyde is ethanol, which is produced under anoxic conditions. The ethanol is reduced to acetaldehyde by alcohol dehydrogenase enzymes. Another source for acetaldehyde is pyruvate. The roots use glycosis as the main source of ATP under flooding, resulting in pyruvate formation. The pyruvate is decarboxylated by the pyruvate decarboxylase (PDC) to form acetaldehyde. Pyruvic decarboxylase (PDC) is essential for the survival of plants under anaerobic conditions [PMID 8806407]. Sequence comparison of cis-regulating signals of acetaldehyde dehydrogenase (adh) from different species such as Nicotiana tabacum, Pisum sativum and Zea mays showed that a short stretch of the promoter region may be involved in the anaerobic regulation of plant adh genes [PMID 3309331].
